Beta-ketoadipate pathway in Paracidovorax wautersii

Class: Aromatic compound metabolism. Proteins placed by automatic annotation (unreviewed entries).

Sub-pathway: 5-oxo-4,5-dihydro-2-furylacetate from catechol
Step 1 of 3: catechol 1,2-dioxygenase (EC 1.13.11.1). Genes: SAMN04489711_11717 (A0A1I2GVU4)
  catechol + O2 = cis,cis-muconate + 2 H(+) [RHEA:23852]
Step 3 of 3: muconolactone Delta-isomerase (EC 5.3.3.4). Genes: SAMN04489711_103213 (A0A1I2BVD0)
  (S)-muconolactone = (4,5-dihydro-5-oxofuran-2-yl)-acetate [RHEA:12348]
